Selenocompound metabolism in unclassified Lachnoclostridium (metagenomic species pangenome msp_0049)
Subsystem of Gut microbiome atlas model msp_0049, a genome-scale metabolic model of unclassified Lachnoclostridium (metagenomic species pangenome msp_0049). It holds 7 reactions.
The model file names no subsystems; reactions are grouped by the subsystem or pathway that their identifiers have in BiGG, VMH, KEGG or MetaCyc, so a group may be only a fragment of its pathway.

reaction | equation | compartment | EC | gene rule | PMID
rxn03263: Selenomethionine methanethiol-lyase (deaminating) | H2O + Selenomethionine <=> NH3 + 2-Oxobutyrate + Methaneselenol | cytosol | 4.4.1.11 | - | -
rxn03383: O-Succinyl-L-homoserine succinate-lyase (adding cysteine) | Selenocysteine + O-Succinylhomoserine <=> Succinate + H+ + Selenocystathionine | cytosol | 2.5.1.48 | - | -
rxn03379: Selenocystathionine L-homocysteine-lyase (deaminating) | H2O + Selenocystathionine => NH3 + Pyruvate + Selenohomocysteine | cytosol | 4.4.1.8 | - | -
rxn06820: O-Phosphorylhomoserine succinate-lyase (adding cysteine) | Selenocysteine + O-Phosphorylhomoserine <=> Phosphate + H+ + Selenocystathionine | cytosol | 2.5.1.48 | - | -
rxn11571: Hydrogen selenide:NADP+ oxidoreductase | 3 NADPH + 3 H+ + Selenite => 3 H2O + 3 NADP + Selenide | cytosol | 1.8.1.- | - | -
rxn02569: ATP:selenide, water phosphotransferase | H2O + ATP + Selenide <=> Phosphate + AMP + 2 H+ + Selenophosphate | cytosol | 2.7.9.3 | - | -
rxn09244: selenocysteine synthase | 2 H+ + Selenophosphate + L-Seryl-tRNA(Sec) <=> Phosphate + L-Selenocysteinyl-tRNA(Sec) | cytosol | 2.9.1.1 | - | -